Pyridoxal 5'-phosphate biosynthesis in Anaerobacillus alkalilacustris

Class: Cofactor biosynthesis. Proteins placed by automatic annotation (unreviewed entries).

Member: pyridoxal 5'-phosphate synthase (glutamine hydrolyzing) (EC 4.3.3.6). Genes: pdxS (BKP37_03675, A0A1S2LYN7)
  aldehydo-D-ribose 5-phosphate + D-glyceraldehyde 3-phosphate + L-glutamine = pyridoxal 5'-phosphate + L-glutamate + phosphate + 3 H2O + H(+) [RHEA:31507]
Member: pyridoxal 5'-phosphate synthase (glutamine hydrolyzing) (EC 4.3.3.6); glutaminase (EC 3.5.1.2). Genes: pdxT (BKP37_03670, A0A1S2M0V9)
  aldehydo-D-ribose 5-phosphate + D-glyceraldehyde 3-phosphate + L-glutamine = pyridoxal 5'-phosphate + L-glutamate + phosphate + 3 H2O + H(+) [RHEA:31507]
  L-glutamine + H2O = L-glutamate + NH4(+) [RHEA:15889]
